Valine, leucine, and isoleucine metabolism in Bradyrhizobium erythrophlei GAS478
Subsystem of EMBL GEMs Bradyrhizobium erythrophlei GAS478, a genome-scale metabolic model of Bradyrhizobium erythrophlei GAS478. It holds 19 reactions and 26 genes.
The model file names no subsystems; reactions are grouped by the subsystem or pathway that their identifiers have in BiGG, VMH, KEGG or MetaCyc, so a group may be only a fragment of its pathway.

1. 3-hydroxyisobutyryl-CoA hydrolase (3HBCOAHL), EC 3.1.2.4
   H2O + (S)-3-Hydroxyisobutyryl-CoA => Coenzyme A + H+ + 3-Hydroxy-2-methylpropanoate  (cytosol)
   Genes: WP_074276919.1

2. 3-hydroxyisobutyrate dehydrogenase (HIBDkt), EC 1.1.1.35
   Nicotinamide adenine dinucleotide + 3-Hydroxy-2-methylpropanoate => H+ + Nicotinamide adenine dinucleotide - reduced + (S)-Methylmalonate semialdehyde  (cytosol)
   Genes: WP_074277123.1 or WP_083641516.1

3. Acetolactate synthase (ACLS), EC 2.2.1.6
   H+ + 2 Pyruvate => (S)-2-Acetolactate + CO2  (cytosol)
   Genes: WP_074273415.1 or WP_074280238.1 or (WP_074274078.1 and WP_074274080.1)

4. Ketol-acid reductoisomerase (2,3-dihydroxy-3-methylbutanoate) (KARA1), EC 1.1.1.86
   (R)-2,3-Dihydroxy-3-methylbutanoate + Nicotinamide adenine dinucleotide phosphate <=> (S)-2-Acetolactate + H+ + Nicotinamide adenine dinucleotide phosphate - reduced  (cytosol)
   Genes: WP_074274084.1

5. Acyl CoA dehydrogenase  isobutyryl CoA (ACOADH2), EC 1.3.99.2
   O2 + 2 Isobutyryl-CoA => 2 H2O + 2 2-Methylprop-2-enoyl-CoA  (cytosol)
   Genes: WP_074277486.1

6. Dihydroxy-acid dehydratase (2,3-dihydroxy-3-methylbutanoate) (DHAD1), EC 4.2.1.9
   (R)-2,3-Dihydroxy-3-methylbutanoate => 3-Methyl-2-oxobutanoate + H2O  (cytosol)
   Genes: WP_074271818.1 or WP_074277185.1 or WP_074278619.1 or WP_074280607.1 or WP_074280937.1

7. 2-isopropylmalate synthase (IPPS), EC 2.3.3.13
   3-Methyl-2-oxobutanoate + Acetyl-CoA + H2O => 3-Carboxy-3-hydroxy-4-methylpentanoate + Coenzyme A + H+  (cytosol)
   Genes: WP_074274112.1 or WP_074281120.1

8. 2-isopropylmalate hydratase (IPPMIb), EC 4.2.1.33
   2-Isopropylmaleate + H2O <=> 3-Carboxy-3-hydroxy-4-methylpentanoate  (cytosol)
   Genes: WP_074271947.1 or (WP_074271947.1 and WP_074271954.1)

9. Valine transaminase (VALTA), EC 2.6.1.6
   2-Oxoglutarate + L-Valine <=> 3-Methyl-2-oxobutanoate + L-Glutamate  (cytosol)
   Genes: WP_074274138.1 or WP_074278996.1

10. Isoleucine transaminase (ILETA), EC 2.6.1.42
   2-Oxoglutarate + L-Isoleucine <=> (S)-3-Methyl-2-oxopentanoate + L-Glutamate  (cytosol)
   Genes: WP_074274138.1 or WP_074278996.1

11. Leucine transaminase (LEUTA), EC 2.6.1.67
   2-Oxoglutarate + L-Leucine <=> 4-Methyl-2-oxopentanoate + L-Glutamate  (cytosol)
   Genes: WP_074278996.1

12. Leucine transaminase (irreversible) (LEUTAi), EC 2.6.1.67
   4-Methyl-2-oxopentanoate + L-Glutamate => 2-Oxoglutarate + L-Leucine  (cytosol)
   Genes: WP_074271368.1 or WP_074274138.1

13. 3-isopropylmalate dehydrogenase (IPMD), EC 1.1.1.85
   3-Carboxy-2-hydroxy-4-methylpentanoate + Nicotinamide adenine dinucleotide => 3-Carboxy-4-methyl-2-oxopentanoate + H+ + Nicotinamide adenine dinucleotide - reduced  (cytosol)
   Genes: WP_074271962.1 or WP_074280570.1

14. 2-Oxo-4-methyl-3-carboxypentanoate decarboxylation (OMCDC), EC 1.1.1.85
   3-Carboxy-4-methyl-2-oxopentanoate + H+ => 4-Methyl-2-oxopentanoate + CO2  (cytosol)
   Genes: WP_074280570.1 (can also be spontaneous)

15. 3-isopropylmalate dehydratase (IPPMIa), EC 4.2.1.33
   3-Carboxy-2-hydroxy-4-methylpentanoate <=> 2-Isopropylmaleate + H2O  (cytosol)
   Genes: WP_074271947.1 or (WP_074271947.1 and WP_074271954.1)

16. L-threonine deaminase (THRD_L), EC 4.3.1.19
   L-Threonine => 2-Oxobutanoate + Ammonium  (cytosol)
   Genes: WP_074271215.1 or WP_074274079.1 or WP_074278320.1

17. 2-aceto-2-hydroxybutanoate synthase (ACHBS), EC 2.2.1.6
   2-Oxobutanoate + H+ + Pyruvate => (S)-2-Aceto-2-hydroxybutanoate + CO2  (cytosol)
   Genes: WP_074280238.1 or (WP_074274078.1 and WP_074274080.1)

18. Ketol-acid reductoisomerase (2-Acetolactate) (KARA2), EC 1.1.1.86
   (S)-2-Aceto-2-hydroxybutanoate + H+ + Nicotinamide adenine dinucleotide phosphate - reduced <=> (R)-2,3-Dihydroxy-3-methylpentanoate + Nicotinamide adenine dinucleotide phosphate  (cytosol)
   Genes: WP_074274084.1

19. Dihydroxy-acid dehydratase (2,3-dihydroxy-3-methylpentanoate) (DHAD2), EC 4.2.1.9
   (R)-2,3-Dihydroxy-3-methylpentanoate => (S)-3-Methyl-2-oxopentanoate + H2O  (cytosol)
   Genes: WP_074271818.1 or WP_074277185.1 or WP_074278619.1 or WP_074280607.1 or WP_074280937.1